Protein lipoylation via endogenous pathway in Corynebacterium hylobatis

Class: Protein modification. Proteins placed by automatic annotation (unreviewed entries).

Sub-pathway: protein N(6)-(lipoyl)lysine from octanoyl-[acyl-carrier-protein]
Step 1 of 2: lipoyl(octanoyl) transferase (EC 2.3.1.181). Genes: lipB (EAH68_08920, A0A3S0C0T1)
  octanoyl-[ACP] + L-lysyl-[protein] = N(6)-octanoyl-L-lysyl-[protein] + holo-[ACP] + H(+) [RHEA:17665]
Step 2 of 2: lipoyl synthase (EC 2.8.1.8). Genes: lipA (EAH68_08915, A0A3R9ZIL6)
  [[Fe-S] cluster scaffold protein carrying a second [4Fe-4S](2+) cluster] + N(6)-octanoyl-L-lysyl-[protein] + 2 oxidized [2Fe-2S]-[ferredoxin] + 2 S-adenosyl-L-methionine + 4 H(+) = [[Fe-S] cluster scaffold protein] + N(6)-[(R)-dihydrolipoyl]-L-lysyl-[protein] + 4 Fe(3+) + 2 hydrogen sulfide + 2 5'-deoxyadenosine + 2 L-methionine + 2 reduced [2Fe-2S]-[ferredoxin] [RHEA:16585]
